One subsystem of EMBL GEMs Lacinutrix jangbogonensis PAMC 27137, a genome-scale metabolic model of Lacinutrix jangbogonensis PAMC 27137: 3 reactions and 3 genes.
The model file names no subsystems; reactions are grouped by the subsystem or pathway that their identifiers have in BiGG, VMH, KEGG or MetaCyc, so a group may be only a fragment of its pathway.

- ATP + Deoxycytidine -> ADP + DCMP + H+ in the cytosol. Deoxycytidine kinase (EC 2.7.1.145, 2.7.1.213, 2.7.1.74), encoded by WP_034061373.1.
- ATP + Deoxyinosine -> ADP + DIMP in the cytosol. Deoxyinosine kinase, encoded by WP_034061262.1.
- ATP + 2-(Formamido)-N1-(5-phospho-D-ribosyl)acetamidine -> ADP + 5-amino-1-(5-phospho-D-ribosyl)imidazole + H+ + Phosphate in the cytosol. Phosphoribosylaminoimidazole synthetase (EC 6.3.3.1), encoded by WP_034061748.1.

Genes: WP_034061373.1, WP_034061262.1, WP_034061748.1

Subsystem: Nucleotides and nucleic acids